One subsystem of 2016505.3 (emmamglass/ProbioticsAndWomensHealth), a genome-scale metabolic model of Parenemella sanctibonifatiensis: 17 reactions and 36 genes.
The model file names no subsystems; reactions are grouped by the subsystem or pathway that their identifiers have in BiGG, VMH, KEGG or MetaCyc, so a group may be only a fragment of its pathway.
Identifiers like salx:SALLE_v1c03860 are KEGG genes, often of other species, which seem to stand in for this genome's matching genes.

- Ribose 1-phosphate ⇌ alpha-D-Ribose 5-phosphate in the cytosol. Phosphoglucomutase (EC 5.4.2.2, 5.4.2.7), encoded by salx:SALLE_v1c03860 or rain:Rai3103_13330.
- D-Xylulose5-phosphate + alpha-D-Ribose 5-phosphate ⇌ Sedoheptulose7-phosphate + Glyceraldehyde3-phosphate in the cytosol. Transketolase (EC 2.2.1.1), encoded by mph:MLP_14270 or apv:Apar_0129.
- 2-Keto-3-deoxy-6-phosphogluconate ⇌ Pyruvate + Glyceraldehyde3-phosphate in the cytosol. 2-Dehydro-3-Deoxy-D-Gluconate-6-Phosphate D-Glyceraldehyde-3-Phosphate-Lyase (EC 4.1.2.-, 4.1.2.14), encoded by gez:FE251_00395 or rop:ROP_24030 or acry:AC20117_11090.
- D-Xylulose5-phosphate + D-Erythrose4-phosphate ⇌ Glyceraldehyde3-phosphate + 6-O-phosphonato-beta-D-fructofuranose in the cytosol. D-Fructose 6-phosphate:D-glyceraldehyde-3-phosphate glycolaldehyde transferase (EC 2.2.1.1), encoded by mph:MLP_14270 or apv:Apar_0129.
- Glyceraldehyde3-phosphate + Sedoheptulose7-phosphate ⇌ D-fructose-6-phosphate + D-Erythrose4-phosphate in the cytosol. Transaldolase (EC 2.2.1.2), encoded by ndk:I601_3425.
- deoxyribose-5-phosphate ⇌ Acetaldehyde + Glyceraldehyde3-phosphate in the cytosol. 2-Deoxy-D-Ribose-5-Phosphate Acetaldehyde-Lyase (D-Glyceraldehyde-3-Phosphate-Forming) (EC 4.1.2.4), encoded by pbo:PACID_30280.
- ALPHA-D-GLUCOSE + Q ⇌ Gluconolactone + QH2 in the cytosol. D-glucose:ubiquinone oxidoreductase (EC 1.1.5.2), encoded by tth:TT_C0202.
- 2-keto-3-deoxygluconate + ATP ⇌ 2-Dehydro-3-deoxy-D-galactonate 6-phosphate + ADP + H+ in the cytosol. ATP:2-dehydro-3-deoxy-D-gluconate 6-phosphotransferase (EC 2.7.1.45), encoded by flh:EJ997_03645 or gez:FE251_00400 or acti:UA75_13435.
- GLCN + ATP ⇌ 6-Phospho-D-gluconate + ADP + H+ in the cytosol. Gluconokinase (EC 2.7.1.12), encoded by psj:PSJM300_09350 or dco:SAMEA4475696_0399.
- NADP + 6-Phospho-D-gluconate ⇌ D-Ribulose5-phosphate + NADPH + CO2 in the cytosol. Phosphogluconate Dehydrogenase (Decarboxylating) (EC 1.1.1.351, 1.1.1.44), encoded by kba:A0U89_03140 or kfl:Kfla_0003 or psei:GCE65_08710 or snu:SPNA45_01674.
- ribose-5-phosphate ⇌ D-Ribulose5-phosphate in the cytosol. 5-phosphoribose isomerase (EC 5.3.1.6), encoded by pra:PALO_10675 or tez:BKM78_03445 or prv:G7070_17225.
- D-Ribulose5-phosphate ⇌ D-Xylulose5-phosphate in the cytosol. Erythrose-4-Phosphate Epimerase (EC 5.1.3.1), encoded by mgg:MPLG2_1428.
- Phosphate + D-Xylulose5-phosphate → H2O + Glyceraldehyde3-phosphate + Acetylphosphate in the cytosol. D-Xylulose 5-Phosphate D-Glyceraldehyde-3-Phosphate-Lyase (Adding Phosphate; Acetyl-Phosphate-Forming) (EC 4.1.2.22, 4.1.2.9), encoded by orz:FNH13_04055 or cga:Celgi_0902.
- H2O + 6-phospho-D-glucono-1-5-lactone ⇌ H+ + 6-Phospho-D-gluconate in the cytosol. 6-Phosphogluconolactonase (EC 3.1.1.31), encoded by mgg:MPLG2_2050 or prv:G7070_08555 or cej:GC089_08350 or mik:FOE78_10365.
- NADP + beta-D-Glucose 6-phosphate ⇌ 6-phospho-D-glucono-1-5-lactone + NADPH + H+ in the cytosol. 6-phosphoglucose dehydrogenase (EC 1.1.1.49), encoded by mlu:Mlut_17870 or tfa:BW733_01870.
- ATP + ribose-5-phosphate ⇌ AMP + H+ + PRPP in the cytosol. 5-phosphoribose pyrophosphorylase (EC 2.7.6.1), encoded by mph:MLP_45000 or mik:FOE78_21840.
- ATP + Glycerate ⇌ ADP + H+ + 2-Phospho-D-glycerate in the cytosol. ATP:(R)-glycerate 2-phosphotransferase (EC 2.7.1.-, 2.7.1.165, 2.7.1.31), encoded by mgg:MPLG2_2454 or caer:CSV91_07250 or ars:ADJ73_02355.

Subsystem: Pentose phosphate pathway